Glyoxylate and dicarboxylate metabolism - Brassica rapa (field mustard)
KEGG pathway brp00630
Organism: Brassica rapa (field mustard) (Eukaryotes > Plants > Eudicots > Mustard family)
Derived from the reference map by orthology, which does not show that the pathway is active here.
Class: Metabolism > Carbohydrate metabolism

Photorespiration (module M00532, complete in this genome):
1) D-Ribulose 1,5-bisphosphate => 2-Phosphoglycolate + 3-Phospho-D-glycerate. D-Ribulose 1,5-bisphosphate + Oxygen <=> 3-Phospho-D-glycerate + 2-Phosphoglycolate (R03140, EC 4.1.1.39). Catalysed by ribulose-bisphosphate carboxylase large chain: rbcL (41704059), 117125990, 117129780; ribulose-bisphosphate carboxylase small chain: 103852369, 103852368, 103852372, 103864160, 103850112, 103863779, 117133689, 103863782.
2) 2-Phosphoglycolate => Glycolate. 2-Phosphoglycolate + H2O <=> Glycolate + Orthophosphate (R01334, EC 3.1.3.18). Catalysed by phosphoglycolate phosphatase: 103839507, 103849168.
3) Glycolate + Oxygen <=> Glyoxylate + Hydrogen peroxide (R00475, EC 1.1.3.15). Catalysed by (S)-2-hydroxy-acid oxidase: 103870027, 103870064, 103842270, 103842047, 103856262, 103842288, 103859574, 103860985, 103859555, 103859575.
4) Hydrogen peroxide => Oxygen. 2 Hydrogen peroxide <=> Oxygen + 2 H2O (R00009, EC 1.11.1.6). Catalysed by catalase: 103831878, 103829418, 103829420, 103834369, 103835788, 103872849, 103872850, 103862389.
5) From the product of step 3: Glyoxylate + L-Glutamate => 2-Oxoglutarate + Glycine. Glycine + 2-Oxoglutarate <=> Glyoxylate + L-Glutamate (R00372, EC 2.6.1.4, 2.6.1.44). Catalysed by alanine-glyoxylate transaminase / serine-glyoxylate transaminase / serine-pyruvate transaminase: 103837641, 103860370; glutamate--glyoxylate aminotransferase: 103829276, 103835672, 103831592, 103840779.
Alternative to step 5: Glyoxylate => Glycine. L-Alanine + Glyoxylate <=> Pyruvate + Glycine (R00369, EC 2.6.1.44). Catalysed by alanine-glyoxylate transaminase / serine-glyoxylate transaminase / serine-pyruvate transaminase: 103837641, 103860370; glutamate--glyoxylate aminotransferase: 103829276, 103835672, 103831592, 103840779.
6) Glycine => L-Serine. 5,10-Methylenetetrahydrofolate + Glycine + H2O <=> Tetrahydrofolate + L-Serine (R00945, EC 2.1.2.1). Catalysed by glycine hydroxymethyltransferase: 103850860, 103856643, 103831657, 103830855, 103833148, 103834557, 103835714, 103833575, 103835059, 103863581, 103869084.
7) L-Serine + Glyoxylate <=> Hydroxypyruvate + Glycine (R00588, EC 2.6.1.45). Catalysed by alanine-glyoxylate transaminase / serine-glyoxylate transaminase / serine-pyruvate transaminase: 103837641, 103860370.
8) Hydroxypyruvate => D-Glycerate. D-Glycerate + NAD+ <=> Hydroxypyruvate + NADH + H+ (R01388, EC 1.1.1.29, 1.1.1.81). Catalysed by glycerate dehydrogenase: 103830991, 103831222; glyoxylate/hydroxypyruvate reductase: 103871992, 103830405, 103832507, 103843121. Alternatively: D-Glycerate + NADP+ <=> Hydroxypyruvate + NADPH + H+ (R01392, EC 1.1.1.79, 1.1.1.81). Catalysed by glyoxylate/hydroxypyruvate reductase: 103871992, 103830405, 103832507, 103843121; glyoxylate/succinic semialdehyde reductase: 103828609, 103872547.
9) D-Glycerate => 3-Phospho-D-glycerate. ATP + D-Glycerate <=> ADP + 3-Phospho-D-glycerate (R01514, EC 2.7.1.31). Catalysed by D-glycerate 3-kinase: LOC103832491 (103832491), LOC103830434 (103830434), LOC103853260 (103853260).
10) From the product of step 7: Glycine => Ammonia. Glycine + Tetrahydrofolate + NAD+ <=> 5,10-Methylenetetrahydrofolate + Ammonia + CO2 + NADH + H+ (R01221, EC 1.4.1.27). Catalysed by glycine cleavage system P protein (glycine dehydrogenase): 103850153; dihydrolipoyl dehydrogenase: 103869701, 103870046, 103871503, 103859689, 103860832; glycine cleavage system T protein (aminomethyltransferase): LOC103843220 (103843220), LOC103836204 (103836204); glycine cleavage system H protein: 103840158, 103867390, 103874749, 103833647, 103857558, 103867370, 103865433.

Glyoxylate cycle (module M00012, complete in this genome):
1) Acetyl-CoA + Oxaloacetate <=> Citrate. Citrate + CoA <=> Acetyl-CoA + H2O + Oxaloacetate (R00351, EC 2.3.3.1). Catalysed by citrate synthase: 103866666, 103830182, 103841749, 103841750, 103866133, 103862961, 103858130, 103862913.
2) Citrate <=> cis-Aconitate. Citrate <=> cis-Aconitate + H2O (R01325, EC 4.2.1.3). Catalysed by aconitate hydratase: 103873312, 103834926, 103834825, 103871912, 103860340.
3) cis-Aconitate <=> Isocitrate. Isocitrate <=> cis-Aconitate + H2O (R01900, EC 4.2.1.3). Catalysed by aconitate hydratase: 103873312, 103834926, 103834825, 103871912, 103860340.
4) Isocitrate => Glyoxylate. Isocitrate <=> Succinate + Glyoxylate (R00479, EC 4.1.3.1). Catalysed by isocitrate/methylisocitrate lyase: 103869151, 103859922.
5) Acetyl-CoA + Glyoxylate <=> (S)-Malate. (S)-Malate + CoA <=> Acetyl-CoA + H2O + Glyoxylate (R00472, EC 2.3.3.9). Catalysed by malate synthase: 103850517.
6) (S)-Malate <=> Oxaloacetate. (S)-Malate + NAD+ <=> Oxaloacetate + NADH + H+ (R00342, EC 1.1.1.37). Catalysed by malate dehydrogenase: 103844258, 103836575, 103839246, 103845103; malate dehydrogenase: 103847223, 103872206, 103873232, 103871139, 103832683, 103850366, 103864390, 103868444.

Further reactions:
Acetyl-CoA => Acetoacetyl-CoA. 2 Acetyl-CoA <=> CoA + Acetoacetyl-CoA (R00238, EC 2.3.1.9). Catalysed by acetyl-CoA C-acetyltransferase: 103854526, 103874937, 103837242, 103839509.
Formate <=> CO2. Formate + NAD+ <=> H+ + CO2 + NADH (R00519, EC 1.17.1.9). Catalysed by formate dehydrogenase: 103846458, 103850951.
Oxalate => Oxalyl-CoA. ATP + Oxalate + CoA <=> AMP + Diphosphate + Oxalyl-CoA (R01558, EC 6.2.1.8). Catalysed by oxalate---CoA ligase: 103873097.
Glycolate <=> Glyoxylate. Glycolate + NADP+ <=> Glyoxylate + NADPH + H+ (R00465, EC 1.1.1.79). Catalysed by glyoxylate/hydroxypyruvate reductase: 103871992, 103830405, 103832507, 103843121; glyoxylate/succinic semialdehyde reductase: 103828609, 103872547.
Glycolate <=> Glyoxylate. Glycolate + NAD+ <=> Glyoxylate + NADH + H+ (R00717, EC 1.1.1.29). Catalysed by glycerate dehydrogenase: 103830991, 103831222.
L-Glutamate => L-Glutamine. ATP + L-Glutamate + Ammonia <=> ADP + Orthophosphate + L-Glutamine (R00253, EC 6.3.1.2). Catalysed by glutamine synthetase: 103833698, 103839002, 103852318, 103846320, 103851053, 103849205, 103859729, 103863734, 103869648, 103871469.
L-Glutamine + 2-Oxoglutarate => L-Glutamate. 2 L-Glutamate + 2 Oxidized ferredoxin <=> L-Glutamine + 2-Oxoglutarate + 2 Reduced ferredoxin + 2 H+ (R00021, EC 1.4.7.1). Catalysed by glutamate synthase (ferredoxin): 103865867, 103847326, 103857972.
Acetate => Acetyl-CoA. ATP + Acetate + CoA <=> AMP + Diphosphate + Acetyl-CoA (R00235, EC 6.2.1.1). Catalysed by acetyl-CoA synthetase: LOC103864286 (103864286); acetate/butyrate---CoA ligase: LOC103869727 (103869727).
N-Formylderivatives => Formate. Formamide + H2O <=> Formate + Ammonia (R00524, EC 3.5.1.49). Catalysed by formamidase: 103858845, 103858933.
N-Formylderivatives => Formate. 10-Formyltetrahydrofolate + H2O <=> Formate + Tetrahydrofolate (R00944, EC 3.5.1.10). Catalysed by formyltetrahydrofolate deformylase: LOC103868219 (103868219), LOC103827649 (103827649).

Compounds on the reference map, across all species:
Oxygen; CO2; Ammonia; Pyruvate; Acetyl-CoA; L-Glutamate; 2-Oxoglutarate; Hydrogen peroxide; Acetate; Oxaloacetate; Glycine; Succinate; Glyoxylate; Formate; L-Glutamine; L-Serine; Succinyl-CoA; Propanoyl-CoA; Glycerone phosphate; Butanoyl-CoA; (S)-Malate; Citrate; Glycolate; Hydroxypyruvate; 3-Phospho-D-glycerate; Oxalate; D-Glycerate; Glycolaldehyde; Isocitrate; Oxalyl-CoA; Acetoacetyl-CoA; cis-Aconitate; meso-Tartaric acid; 2-Phospho-D-glycerate; (S)-Methylmalonyl-CoA; Formyl-CoA; Crotonoyl-CoA; Pentanoyl-CoA; (R,R)-Tartaric acid; Dihydroxyfumarate; 2-Phosphoglycolate; 4-Hydroxy-2-oxoglutarate; 2-Hydroxy-3-oxopropanoate; D-Ribulose 1,5-bisphosphate; (R)-Methylmalonyl-CoA; Ethylene glycol; Mesaconate; 3-Ethylmalate; 3-Oxalomalate; 3-Propylmalate; Formyl phosphate; 2-Hydroxy-3-oxoadipate; 2-Hydroxy-3-oxosuccinate; trans-2,3-Epoxysuccinate; (R)-3-Hydroxybutanoyl-CoA; L-threo-3-Methylaspartate; L-Malyl-CoA; L-erythro-3-Methylmalyl-CoA; 2-Methylfumaryl-CoA; N-Formylderivatives; (2S)-Ethylmalonyl-CoA; (2S)-Methylsuccinyl-CoA; (2R)-Ethylmalonyl-CoA; D-Ribulose 1-phosphate

Modules complete in this genome:
Glyoxylate cycle (M00012)
Glycine cleavage system (M00621)
Photorespiration (M00532)

Related pathways:
Glycolysis / Gluconeogenesis; Citrate cycle (TCA cycle); Pentose phosphate pathway; Ascorbate and aldarate metabolism; Fatty acid degradation; Purine metabolism; Alanine, aspartate and glutamate metabolism; Glycine, serine and threonine metabolism; Pyruvate metabolism; Carbon fixation by Calvin cycle; Vitamin B6 metabolism; Nitrogen metabolism
